Organism: Microbispora rosea. Proteins placed by automatic annotation (unreviewed entries).

Member. Genes: SAMN05421833_14626 (A0A1N7HF03)
  C-terminal L-cysteinyl-[HypE protein] + carbamoyl phosphate + ATP + H2O = C-terminal S-carboxamide-L-cysteinyl-[HypE protein] + AMP + phosphate + diphosphate + H(+) [RHEA:55636]

Pathway: [NiFe] hydrogenase maturation (protein modification) in Microbispora rosea.
